Phosphatidylethanolamine biosynthesis in Allochromatium palmeri

Class: Phospholipid metabolism. Proteins placed by automatic annotation (unreviewed entries).

Sub-pathway: phosphatidylethanolamine from CDP-diacylglycerol
Step 2 of 2: phosphatidylserine decarboxylase (EC 4.1.1.65). Genes: psd (GJ668_04985, A0A6N8EAG8)
  a 1,2-diacyl-sn-glycero-3-phospho-L-serine + H(+) = a 1,2-diacyl-sn-glycero-3-phosphoethanolamine + CO2 [RHEA:20828]
